Amino sugar and nucleotide sugar metabolism - Ichthyobacterium seriolicida
KEGG pathway ise00520
Organism: Ichthyobacterium seriolicida (Prokaryotes > Bacteria > Bacteroidota > Ichthyobacterium)
Projected from a reference pathway through KEGG orthologs, so not all of it need apply to this organism.
Only part of this genome's gene assignments is listed here.
Class: Metabolism > Glycan biosynthesis and metabolism

## GDP-Man biosynthesis, Fru-6P => GDP-Man (module M01000, complete in this genome)
Step 1: D-Fructose 6-phosphate <=> D-Mannose 6-phosphate. D-Mannose 6-phosphate <=> D-Fructose 6-phosphate (R00772, EC 5.3.1.8). Catalysed by mannose-6-phosphate isomerase: JBKA6_0733.
Step 2: D-Mannose 6-phosphate <=> D-Mannose 1-phosphate (R01818, EC 5.4.2.8). Catalysed by phosphomannomutase: JBKA6_0652.
Step 3: D-Mannose 1-phosphate <=> GDP-mannose. GTP + D-Mannose 1-phosphate <=> Diphosphate + GDP-mannose (R00885, EC 2.7.7.13). Catalysed by mannose-1-phosphate guanylyltransferase: JBKA6_1452.

## Further reactions
* UDP-N-acetyl-3-(1-carboxyvinyl)-D-glucosamine => UDP-N-acetylmuramate. UDP-N-acetylmuramate + NAD+ <=> UDP-N-acetyl-3-(1-carboxyvinyl)-D-glucosamine + NADH + H+ (R03191, EC 1.3.1.98). Catalysed by UDP-N-acetylmuramate dehydrogenase: JBKA6_0321.
* UDP-N-acetyl-3-(1-carboxyvinyl)-D-glucosamine => UDP-N-acetylmuramate. UDP-N-acetylmuramate + NADP+ <=> UDP-N-acetyl-3-(1-carboxyvinyl)-D-glucosamine + NADPH + H+ (R03192, EC 1.3.1.98). Catalysed by UDP-N-acetylmuramate dehydrogenase: JBKA6_0321.
* alpha-D-Glucose 6-phosphate <=> D-Glucose 1-phosphate. D-Glucose 1-phosphate <=> alpha-D-Glucose 6-phosphate (R00959, EC 5.4.2.2). Catalysed by phosphoglucomutase: JBKA6_0544.
* Chitobiose => N-Acetyl-D-glucosamine. Chitobiose + H2O <=> 2 N-Acetyl-D-glucosamine (R00022, EC 3.2.1.52). Catalysed by hexosaminidase: JBKA6_0377.
* alpha-D-Glucose 6-phosphate <=> beta-D-Fructose 6-phosphate (R02740, EC 5.3.1.9). Catalysed by glucose-6-phosphate isomerase: JBKA6_0597.
* alpha-D-Glucose 6-phosphate <=> D-Fructose 6-phosphate (R13199, EC 5.3.1.9). Catalysed by glucose-6-phosphate isomerase: JBKA6_0597.
* D-Glucose 1-phosphate => dTDP-glucose. dTTP + D-Glucose 1-phosphate <=> Diphosphate + dTDP-glucose (R02328, EC 2.7.7.24). Catalysed by glucose-1-phosphate thymidylyltransferase: JBKA6_1393.

## Modules complete in this genome
* GDP-Man biosynthesis, Fru-6P => GDP-Man (M01000)
